Propanoate degradation in Saccharothrix syringae

Class: Organic acid metabolism. Proteins placed by automatic annotation (unreviewed entries).

Member: aconitate hydratase (EC 4.2.1.3). Genes: EKG83_34655 (A0A5Q0H7B8)
  citrate = D-threo-isocitrate [RHEA:10336]
Member: 3-isopropylmalate dehydratase (EC 4.2.1.33). Genes: leuC (EKG83_40220, A0A5Q0HA65)
  (2R,3S)-3-isopropylmalate = (2S)-2-isopropylmalate [RHEA:32287]
